# Brpf1
Organism: Mus musculus (translated from human by orthology)
Evidence: text mining, prediction, high-throughput screens or automatic expansion of pathway diagrams; not curated as such by hand
Identifier: Q3U109

Text-mined or predicted regulation:
E2f4 (Transcription factor E2F4) regulates transcription of Brpf1 [ARACNe-GTEx, HTRIdb, PAZAR, DoRothEA confidence D; PMID 17531812]
Ncoa2 (Nuclear receptor coactivator 2) induces transcription of Brpf1 [ExTRI; PMID 24258712]
Transcription factors without a cited paper, each regulates transcription of Brpf1: E2f1, Ets1, Prdm14, Vdr [PAZAR, DoRothEA confidence D]